Biosynthesis of siderophore group nonribosomal peptides - Citrobacter portucalensis
KEGG pathway cpot01053
Organism: Citrobacter portucalensis (Prokaryotes > Bacteria > Enterobacteria > Citrobacter)
Derived from the reference map by orthology, which does not show that the pathway is active here.
Class: Metabolism > Metabolism of terpenoids and polyketides

## Reactions
Chorismate <=> Isochorismate (R01717, EC 5.4.4.2). Catalysed by isochorismate synthase: entC (FOB25_04760); menaquinone-specific isochorismate synthase: menF (FOB25_18935).
Isochorismate => (2S,3S)-2,3-Dihydro-2,3-dihydroxybenzoate. Isochorismate + H2O <=> (2S,3S)-2,3-Dihydro-2,3-dihydroxybenzoate + Pyruvate (R03037, EC 3.3.2.1). Catalysed by bifunctional isochorismate lyase / aryl carrier protein: FOB25_04750.
(2S,3S)-2,3-Dihydro-2,3-dihydroxybenzoate => 2,3-Dihydroxybenzoate. (2S,3S)-2,3-Dihydro-2,3-dihydroxybenzoate + NAD+ <=> 2,3-Dihydroxybenzoate + NADH + H+ (R01505, EC 1.3.1.28). Catalysed by 2,3-dihydro-2,3-dihydroxybenzoate dehydrogenase: dhbA (FOB25_04745).
2,3-Dihydroxybenzoate => Enterochelin. 6 ATP + 3 2,3-Dihydroxybenzoate + 3 L-Serine <=> Enterochelin + 6 AMP + 6 Diphosphate (R07644, EC 6.3.2.14). Catalysed by bifunctional isochorismate lyase / aryl carrier protein: FOB25_04750; enterobactin synthetase component D / holo-[acyl-carrier protein] synthase: entD (FOB25_04815); 2,3-dihydroxybenzoate---[aryl-carrier protein] ligase: entE (FOB25_04755); L-serine---[L-seryl-carrier protein] ligase: entF (FOB25_04795).

## Other genes on the map
entH (FOB25_04740): proofreading thioesterase EntH [K24147]
